# One carbon pool by folate - Arcobacter sp. L
KEGG pathway arc00670
Organism: Arcobacter sp. L (Prokaryotes > Bacteria > Campylobacterota > Arcobacter)
Projected from a reference pathway through KEGG orthologs, so not all of it need apply to this organism.
Class: Metabolism > Metabolism of cofactors and vitamins

[C1-unit interconversion, prokaryotes (module M00140, partly present)]
1. Tetrahydrofolate <=> 5,10-Methylenetetrahydrofolate. 5,10-Methylenetetrahydrofolate + Glycine + H2O <=> Tetrahydrofolate + L-Serine (R00945, EC 2.1.2.1). Catalysed by glycine hydroxymethyltransferase: ABLL_0795, ABLL_1951, ABLL_1958.
2. 5,10-Methylenetetrahydrofolate <=> 5,10-Methenyltetrahydrofolate. 5,10-Methylenetetrahydrofolate + NADP+ <=> 5,10-Methenyltetrahydrofolate + NADPH (R01220, EC 1.5.1.5). Catalysed by methylenetetrahydrofolate dehydrogenase (NADP+) / methenyltetrahydrofolate cyclohydrolase: ABLL_0779.
3. 5,10-Methenyltetrahydrofolate <=> 10-Formyltetrahydrofolate. 5,10-Methenyltetrahydrofolate + H2O <=> 10-Formyltetrahydrofolate + H+ (R01655, EC 3.5.4.9). Catalysed by methylenetetrahydrofolate dehydrogenase (NADP+) / methenyltetrahydrofolate cyclohydrolase: ABLL_0779.
4. 10-Formyltetrahydrofolate <=> Tetrahydrofolate. Reaction R00943. No gene is listed for this step.

[Further reactions]
* L-Methionine => S-Adenosyl-L-methionine. Orthophosphate + Diphosphate + S-Adenosyl-L-methionine <=> ATP + L-Methionine + H2O (R00177, EC 2.5.1.6). Catalysed by S-adenosylmethionine synthetase: ABLL_0591.
* 5-Methyltetrahydrofolate <=> Tetrahydrofolate. 5-Methyltetrahydrofolate + L-Homocysteine <=> Tetrahydrofolate + L-Methionine (R00946, EC 2.1.1.13). Catalysed by 5-methyltetrahydrofolate--homocysteine methyltransferase: ABLL_0218.
* 5,10-Methylenetetrahydrofolate <=> Tetrahydrofolate. 5,10-Methylenetetrahydrofolate + dUMP + NADPH + H+ <=> Tetrahydrofolate + dTMP + NADP+ (R06613, EC 2.1.1.148). Catalysed by thymidylate synthase (FAD): ABLL_2840.
* Folinic acid => 5,10-Methenyltetrahydrofolate. ATP + Folinic acid + H+ <=> ADP + Orthophosphate + 5,10-Methenyltetrahydrofolate (R02301, EC 6.3.3.2). Catalysed by 5-formyltetrahydrofolate cyclo-ligase: ABLL_1128.
* 5,10-Methenyltetrahydrofolate => Tetrahydrofolate. 5'-Phosphoribosylglycinamide + 5,10-Methenyltetrahydrofolate + H2O <=> 5'-Phosphoribosyl-N-formylglycinamide + Tetrahydrofolate (R04326, EC 2.1.2.2). Catalysed by phosphoribosylglycinamide formyltransferase 1: ABLL_2844.
* 10-Formyltetrahydrofolate => Tetrahydrofolate. 10-Formyltetrahydrofolate + H2O <=> Formate + Tetrahydrofolate (R00944, EC 3.5.1.10). Catalysed by formyltetrahydrofolate deformylase: ABLL_1431.
* 10-Formyltetrahydrofolate <=> Tetrahydrofolate. 10-Formyltetrahydrofolate + 5'-Phosphoribosylglycinamide <=> Tetrahydrofolate + 5'-Phosphoribosyl-N-formylglycinamide (R04325, EC 2.1.2.2). Catalysed by phosphoribosylglycinamide formyltransferase 1: ABLL_2844.
* 10-Formyltetrahydrofolate <=> Tetrahydrofolate. 10-Formyltetrahydrofolate + 1-(5'-Phosphoribosyl)-5-amino-4-imidazolecarboxamide <=> Tetrahydrofolate + 1-(5'-Phosphoribosyl)-5-formamido-4-imidazolecarboxamide (R04560, EC 2.1.2.3). Catalysed by phosphoribosylaminoimidazolecarboxamide formyltransferase / IMP cyclohydrolase: ABLL_2136.

[Other genes on the map]
* ABLL_1683: dihydrolipoamide dehydrogenase [K00382; EC 1.8.1.4]
